Organism: Zea mays NC350
Source: MaizeGDB_E2P2_NC350 E2P2 pathway table (computationally predicted pathway/genome database)

Reaction steps:
1. benzyl alcohol + acetyl-CoA => benzyl acetate + coenzyme A (EC 2.3.1.224)
   no enzyme is linked to this step in the database
2. benzyl alcohol + benzoyl-CoA => benzyl benzoate + coenzyme A (EC 2.3.1.196)
   enzyme: benzyl alcohol O-benzoyltransferase, encoded by Zm00036ab025860, Zm00036ab026300, Zm00036ab026340, Zm00036ab045720, Zm00036ab091180, Zm00036ab116220, Zm00036ab171770, Zm00036ab181990, Zm00036ab233320, Zm00036ab285790, Zm00036ab390430, Zm00036ab397690, Zm00036ab397700
3. S-adenosyl-L-methionine + salicylate => methylsalicylate + S-adenosyl-L-homocysteine (EC 2.1.1.274)
   enzyme: salicylate carboxymethyltransferase, encoded by Zm00036ab126080, Zm00036ab159630
4. S-adenosyl-L-methionine + benzoate => methyl benzoate + S-adenosyl-L-homocysteine (EC 2.1.1.273)
   enzyme: benzoate O-methyltransferase, encoded by Zm00036ab237500, Zm00036ab237510

Genes (17): Zm00036ab025860, Zm00036ab026300, Zm00036ab026340, Zm00036ab045720, Zm00036ab091180, Zm00036ab116220, Zm00036ab171770, Zm00036ab181990, Zm00036ab233320, Zm00036ab285790, Zm00036ab390430, Zm00036ab397690, Zm00036ab397700, Zm00036ab126080, Zm00036ab159630, Zm00036ab237500, Zm00036ab237510

The pathway described above is: volatile benzenoid biosynthesis I (ester formation)

Identifier: PWY-4203
Pathway class: Volatile Benzenoid Biosynthesis
Evidence in the reference record: author statement, experimental
References: PMID 15326281, 12732318, 9489012, 14617060, 12226525

Summary (from the reference record of this pathway):
General information: A broad variety of volatile ester compounds have been found to constitute components of complex cocktails in numerous plants emitted to serve in both reproductive and vegetative processes. More than 1.000 low-molecular-weight organic compounds have been identified to date [PMID 15326281], most of them components of floral scents. The flower volatiles function as pollinator attractants but may also be involved in defense mechanism, such as airborne signals to attract natural predators of herbivores [PMID 12732318], to directly repel herbivores or to activate defense-related genes in neighboring plants or healthy tissue in infected plants. Methylbenzoate, methylsalicylate, benzylbenzoate and benzylacetate are found and investigated in floral scents of Clarkia breweri and Arabidopsis thaliana. Together with cinnamoic esters, terpenoids, fatty acid derivatives, C5-branched compounds, and various nitrogen and sulfur containing compounds [PMID 15326281] benzenoid esters form the core of physiologically active volatiles in plants. Certain volatiles such as methylsalicylate and methyl jasmonate (jasmonic acid biosynthesis) are also thought to be involved in cell-to-cell signaling. Special information: The acetyl CoA:acetyl alcohol acetyltransferase (BEAT) catalyzes the formation of benzylacetate in Clarkia breweri which represents 20 to 40% of the total scent output of this plant. Two other major volatiles benzylbenzoate and methylsalicylate account for 5% each of the scent [PMID 9489012]. In Arabidopsis thaliana the emission of methylsalicylate and methylbenzoate has been observed as a response to biotic and abiotic stress. The enzyme(s) catalyzing those reactions SAMT (salicylic acid methyltransferase) and BAMT (benzoic acid methyltransferase) - together with the THeobromine synthase termed as SABATH family - represent a structural related group with no significant sequence similarity to other methyltransferases. The Arabidopsis thaliana gene AtBSMT1 and its ortholog in Arabidopsis lyrata (AlBSMT1) can use both substrates (salicylic acid, benzoic acid) but express different substrate affinities [PMID 14617060]. Benzoyl-coenzyme A (CoA):benzyl alcohol benzoyl transferase (BEBT) identified from Clarkia breweri catalyzes the formation of benzylbenzoate (a major volatile) with a broader substrate specificity towards other alcohols and acetyl CoAs. Interestingly, the most similar protein to BEBT found in Arabidopsis does not accept benzoyl CoA but catalyzes the formation of cis-3-hexen-1-yl acetate, another green-leaf volatile using acetyl CoA as substrate [PMID 12226525].
